A KEGG organism pathway
Organism: Nocardiopsis sp. LDBS0036 (Prokaryotes > Bacteria > Actinomycetota > Nocardiopsis)
The steps and any description are KEGG's general ones. This genome's genes are matched to them by orthology.
Only part of this genome's gene assignments is listed here.

## Genes
UIS43_12570: peptidylprolyl isomerase [K03767; EC 5.2.1.8]
UIS43_18290: peptidylprolyl isomerase [K03767; EC 5.2.1.8]

Name of this pathway: Viral life cycle - HIV-1 - Nocardiopsis sp. LDBS0036
KEGG pathway nocb03250
Class: Genetic Information Processing > Information processing in viruses
